Organism: Sphingobium fontiphilum. Proteins placed by automatic annotation (unreviewed entries).

Member: anhydro-N-acetylmuramic acid kinase (EC 2.7.1.170). Genes: anmK (GGR44_000635, A0A7W6GPG7)
  1,6-anhydro-N-acetyl-beta-muramate + ATP + H2O = N-acetyl-D-muramate 6-phosphate + ADP + H(+) [RHEA:24952]

Pathway: peptidoglycan recycling (cell wall biogenesis) in Sphingobium fontiphilum.
